Fatty acid biosynthesis in Clostridium chauvoei JF4335

Class: Lipid metabolism. Proteins placed by automatic annotation (unreviewed entries).

Member: beta-ketoacyl-[acyl-carrier-protein] synthase III (EC 2.3.1.180); branched-chain beta-ketoacyl-[acyl-carrier-protein] synthase (EC 2.3.1.300). Genes: fabH (CCH01_11240, S6EJW7)
  malonyl-[ACP] + acetyl-CoA + H(+) = 3-oxobutanoyl-[ACP] + CO2 + CoA [RHEA:12080]
  2-methylpropanoyl-CoA + malonyl-[ACP] + H(+) = 4-methyl-3-oxopentanoyl-[ACP] + CO2 + CoA [RHEA:42268]
  3-methylbutanoyl-CoA + malonyl-[ACP] + H(+) = 5-methyl-3-oxohexanoyl-[ACP] + CO2 + CoA [RHEA:42272]
  (2S)-2-methylbutanoyl-CoA + malonyl-[ACP] + H(+) = (4S)-4-methyl-3-oxohexanoyl-[ACP] + CO2 + CoA [RHEA:42276]
Member: 3-oxoacyl-[acyl-carrier-protein] reductase (EC 1.1.1.100). Genes: CCH01_11280 (S6EYY2)
  a (3R)-hydroxyacyl-[ACP] + NADP(+) = a 3-oxoacyl-[ACP] + NADPH + H(+) [RHEA:17397]
Member: beta-ketoacyl-[acyl-carrier-protein] synthase I (EC 2.3.1.41); beta-ketoacyl-[acyl-carrier-protein] synthase II (EC 2.3.1.179). Genes: CCH01_11290 (S6EJW9)
  a fatty acyl-[ACP] + malonyl-[ACP] + H(+) = a 3-oxoacyl-[ACP] + holo-[ACP] + CO2 [RHEA:22836]
  (9Z)-hexadecenoyl-[ACP] + malonyl-[ACP] + H(+) = 3-oxo-(11Z)-octadecenoyl-[ACP] + holo-[ACP] + CO2 [RHEA:55040]
Other members. Genes: acpP (CCH01_12110, S6EQT8), acpP (CCH01_11250, S6F8Z1), CCH01_11300 (S6F8Z4)
